One subsystem of Planktothrix_mougeotii_NIVA-CYA_405_net_KBase_model (jackmeersman/ComputationalBiologyResearch), a genome-scale metabolic model of Planktothrix mougeotii: 3 reactions and 25 genes.
The model file names no subsystems; reactions are grouped by the subsystem or pathway that their identifiers have in BiGG, VMH, KEGG or MetaCyc, so a group may be only a fragment of its pathway.

1. trans-3-Chloro-2-propene-1-ol:NAD+ oxidoreductase, EC 1.1.1.1
   NAD + trans-3-Chloro-2-propene-1-ol <-> NADH + H+ + 3-Chloroallyl aldehyde  (cytosol_0)
   Genes: kb|g.215939.CDS.2402 or kb|g.215939.CDS.4694

2. cis-3-Chloro-2-propene-1-ol:NAD+ oxidoreductase, EC 1.1.1.1
   NAD + cis-3-Chloro-2-propene-1-ol <-> NADH + H+ + cis-3-Chloroallyl aldehyde  (cytosol_0)
   Genes: kb|g.215939.CDS.4694 or kb|g.215939.CDS.2402

3. dichloromethane chloride lyase adding H2O chloride hydrolysing formaldehyde forming, EC 4.5.1.3
   H2O + Dichloromethane <-> Formaldehyde + 2 H+ + 2 Cl-  (cytosol_0)
   Genes: kb|g.215939.CDS.4454 or kb|g.215939.CDS.4195 or kb|g.215939.CDS.3253 or kb|g.215939.CDS.1186 or kb|g.215939.CDS.1442 or kb|g.215939.CDS.1639 or kb|g.215939.CDS.251 or kb|g.215939.CDS.14 or kb|g.215939.CDS.1477 or kb|g.215939.CDS.1917 or kb|g.215939.CDS.4632 or kb|g.215939.CDS.2087 or kb|g.215939.CDS.4129 or kb|g.215939.CDS.4266 or kb|g.215939.CDS.3433 or kb|g.215939.CDS.2611 or kb|g.215939.CDS.3807 or kb|g.215939.CDS.4438 or kb|g.215939.CDS.4091 or kb|g.215939.CDS.41 or kb|g.215939.CDS.3377 or kb|g.215939.CDS.1956 or kb|g.215939.CDS.4112

Subsystem: Chloroalkane and chloroalkene degradation